Organism: Pontibacterium sinense. Proteins placed by automatic annotation (unreviewed entries).

Other members. Genes: IOQ59_02905 (A0A8J7FJZ3), phaC (IOQ59_02900, A0A8J7K5Z3)

Pathway: poly-(R)-3-hydroxybutanoate biosynthesis (biopolymer metabolism) in Pontibacterium sinense.
